Protein lipoylation via endogenous pathway in Anser brachyrhynchus

Class: Protein modification. Proteins placed by automatic annotation (unreviewed entries).

Sub-pathway: protein N(6)-(lipoyl)lysine from octanoyl-[acyl-carrier-protein]
Step 2 of 2: lipoyl synthase (EC 2.8.1.8). Genes: LIAS (A0A8B9C1B0)
  [[Fe-S] cluster scaffold protein carrying a second [4Fe-4S](2+) cluster] + N(6)-octanoyl-L-lysyl-[protein] + 2 oxidized [2Fe-2S]-[ferredoxin] + 2 S-adenosyl-L-methionine + 4 H(+) = [[Fe-S] cluster scaffold protein] + N(6)-[(R)-dihydrolipoyl]-L-lysyl-[protein] + 4 Fe(3+) + 2 hydrogen sulfide + 2 5'-deoxyadenosine + 2 L-methionine + 2 reduced [2Fe-2S]-[ferredoxin] [RHEA:16585]
